UDP-alpha-D-glucuronate biosynthesis in Dicentrarchus labrax

Class: Nucleotide-sugar biosynthesis. Proteins placed by automatic annotation (unreviewed entries).

Sub-pathway: UDP-alpha-D-glucuronate from UDP-alpha-D-glucose
Step 1 of 1: UDP-glucose 6-dehydrogenase (EC 1.1.1.22). Genes: ugdh (A0A8C4ITG8)
  UDP-alpha-D-glucose + 2 NAD(+) + H2O = UDP-alpha-D-glucuronate + 2 NADH + 3 H(+) [RHEA:23596]
